Organism: Trichophyton soudanense CBS 452.61. Proteins placed by automatic annotation (unreviewed entries).

Sub-pathway: thiamine phosphate from 4-amino-2-methyl-5-diphosphomethylpyrimidine and 4-methyl-5-(2-phosphoethyl)-thiazole
Step 1 of 1: thiamine phosphate synthase (EC 2.5.1.3); hydroxyethylthiazole kinase (EC 2.7.1.50). Genes: H105_05764 (A0A022XPI1)
  4-methyl-5-(2-phosphooxyethyl)-thiazole + 4-amino-2-methyl-5-(diphosphooxymethyl)pyrimidine + H(+) = thiamine phosphate + diphosphate [RHEA:22328]
  2-[(2R,5Z)-2-carboxy-4-methylthiazol-5(2H)-ylidene]ethyl phosphate + 4-amino-2-methyl-5-(diphosphooxymethyl)pyrimidine + 2 H(+) = thiamine phosphate + CO2 + diphosphate [RHEA:47844]
  2-(2-carboxy-4-methylthiazol-5-yl)ethyl phosphate + 4-amino-2-methyl-5-(diphosphooxymethyl)pyrimidine + 2 H(+) = thiamine phosphate + CO2 + diphosphate [RHEA:47848]
  5-(2-hydroxyethyl)-4-methylthiazole + ATP = 4-methyl-5-(2-phosphooxyethyl)-thiazole + ADP + H(+) [RHEA:24212]

Not placed at a step:
Member. Genes: H105_06752 (A0A022XJX3)
  N(6)-(pyridoxal phosphate)-L-lysyl-[4-amino-5-hydroxymethyl-2-methylpyrimidine phosphate synthase] + L-histidyl-[4-amino-5-hydroxymethyl-2-methylpyrimidine phosphate synthase] + 2 Fe(3+) + 4 H2O = L-lysyl-[4-amino-5-hydroxymethyl-2-methylpyrimidine phosphate synthase] + (2S)-2-amino-5-hydroxy-4-oxopentanoyl-[4-amino-5-hydroxymethyl-2-methylpyrimidine phosphate synthase] + 4-amino-2-methyl-5-(phosphooxymethyl)pyrimidine + 3-oxopropanoate + 2 Fe(2+) + 2 H(+) [RHEA:65756]

Pathway: thiamine diphosphate biosynthesis (cofactor biosynthesis) in Trichophyton soudanense CBS 452.61.
